Peptidoglycan biosynthesis in Lelliottia amnigena
Subsystem of Lelliottia_amnigena_S3_bc3_testmultiplegenomes (TheMEMOLab/SalmonMicrobialGenomeAtlas_SMGA), a genome-scale metabolic model of Lelliottia amnigena. It holds 7 reactions and 6 genes.
The model file names no subsystems; reactions are grouped by the subsystem or pathway that their identifiers have in BiGG, VMH, KEGG or MetaCyc, so a group may be only a fragment of its pathway.

1. UDP N acetylmuramoyl L alanyl D glutamyl L lysine alanyl D alanine, EC 6.3.2.10
   ATP + D-Alanyl-D-alanine + UDP-N-acetylmuramoyl-L-alanyl-gamma-D-glutamyl-L-lysine -> H+ + ADP + Phosphate + UDP-N-acetylmuramoyl-L-alanyl-gamma-D-glutamyl-L-lysyl-D-alanyl-D-alanine  (cytosol)
   Genes: Lelliottia_amnigena_S3_bc3__testmultiplegenomes.RAST.CDS.3244

2. UDPMurAcoyl L Ala D gamma Glu L Lys D Ala D Ala undecaprenyl phosphate phospho N acetylmuramoyl pentapeptide transferase, EC 2.7.8.13
   UDP-N-acetylmuramoyl-L-alanyl-gamma-D-glutamyl-L-lysyl-D-alanyl-D-alanine + Undecaprenyl phosphate <-> UMP + Undecaprenyl-diphospho-N-acetylmuramoyl-L-alanyl-gamma-D-glutamyl-L-lysyl-D-alanyl-D-alanine  (cytosol)
   Genes: Lelliottia_amnigena_S3_bc3__testmultiplegenomes.RAST.CDS.3245 or Lelliottia_amnigena_S3_bc3__testmultiplegenomes.RAST.CDS.3246

3. UDP N acetyl D glucosamine N acetyl alpha D muramyloyl L Ala gamma D Glu L Lys D Ala D Ala diphosphoundecaprenol 4 beta N acetylglucosaminlytransferase, EC 2.4.1.227
   UDP-N-acetyl-D-glucosamine + Undecaprenyl-diphospho-N-acetylmuramoyl-L-alanyl-gamma-D-glutamyl-L-lysyl-D-alanyl-D-alanine <-> UDP + Undecaprenyl-diphospho-N-acetylmuramoyl-(N-acetylglucosamine)-L-alanyl-gamma-D-glutamyl-L-lysyl-D-alanyl-D-alanine  (cytosol)
   Genes: Lelliottia_amnigena_S3_bc3__testmultiplegenomes.RAST.CDS.3249

4. Undecaprenyl diphospho N acetylmuramoyl N acetylglucosamine L alanyl gamma D glutamyl L lysyl D alanyl D alanine ammonia ligase ADP forming, EC 6.3.5.-
   ATP + Ammonium + Undecaprenyl-diphospho-N-acetylmuramoyl-(N-acetylglucosamine)-L-alanyl-gamma-D-glutamyl-L-lysyl-D-alanyl-D-alanine -> H+ + ADP + Phosphate + Undecaprenyl-diphospho-N-acetylmuramoyl-(N-acetylglucosamine)-L-alanyl-D-isoglutaminyl-L-lysyl-D-alanyl-D-alanine  (cytosol)
   Genes: Lelliottia_amnigena_S3_bc3__testmultiplegenomes.RAST.CDS.2473

5. UDP N acetylmuramoyl L alanyl gamma D glutamyl meso 2 6 diaminopimeloyl D alanyl D alanine undecaprenyl phosphate phospho N acetylmuramoyl pentapeptide transferase, EC 2.7.8.13
   UDP-N-acetylmuramoyl-L-alanyl-D-glutamyl-meso-2,6-diaminopimeloyl-D-alanyl-D-alanine + Undecaprenyl phosphate <-> UMP + Undecaprenyl-diphospho-N-acetylmuramoyl-L-alanyl-D-glutamyl-meso-2,6-diaminopimeloyl-D-alanyl-D-alanine  (cytosol)
   Genes: Lelliottia_amnigena_S3_bc3__testmultiplegenomes.RAST.CDS.3245 or Lelliottia_amnigena_S3_bc3__testmultiplegenomes.RAST.CDS.3246

6. UDP N acetyl D glucosamine undecaprenyl diphospho N acetylmuramoyl L alanyl gamma D glutamyl meso 2 6 diaminopimeloyl D alanyl D alanine 4 beta N acetylglucosaminlytransferase, EC 2.4.1.227
   UDP-N-acetyl-D-glucosamine + Undecaprenyl-diphospho-N-acetylmuramoyl-L-alanyl-D-glutamyl-meso-2,6-diaminopimeloyl-D-alanyl-D-alanine <-> UDP + Undecaprenyl-diphospho-N-acetylmuramoyl-(N-acetylglucosamine)-L-ala-D-glu-meso-2,6-diaminopimeloyl-D-ala-D-ala  (cytosol)
   Genes: Lelliottia_amnigena_S3_bc3__testmultiplegenomes.RAST.CDS.3249

7. undecaprenyl diphosphate phosphohydrolase, EC 3.6.1.27
   H2O + Undecaprenyl diphosphate -> 2 H+ + Phosphate + Undecaprenyl phosphate  (cytosol)
   Genes: Lelliottia_amnigena_S3_bc3__testmultiplegenomes.RAST.CDS.1790